Butanoate metabolism in Paenibacillus curdlanolyticus YK9

Class: Lipid metabolism. Proteins placed by automatic annotation (unreviewed entries).

Other members. Genes: PaecuDRAFT_1077 (E0I605)
